KBase model GCF_000063445.1: Glyoxylate and dicarboxylate metabolism
Organism: Methanocella arvoryzae MRE50
5 reactions and 4 genes.
The model file names no subsystems; reactions are grouped by the subsystem or pathway that their identifiers have in BiGG, VMH, KEGG or MetaCyc, so a group may be only a fragment of its pathway.

- Tartrate → H2O + Oxaloacetate in the cytosol. (R,R)-tartrate hydro-lyase (oxaloacetate-forming) (EC 4.2.1.32), encoded by RCI_RS05345.
- 2 H2O2 ⇌ 2 H2O + O2 in the cytosol. hydrogen-peroxide:hydrogen-peroxide oxidoreductase (EC 1.11.1.21, 1.11.1.6), encoded by RCI_RS10855.
- NAD + Formate → NADH + CO2 in the cytosol. Formate:NAD+ oxidoreductase (EC 1.17.1.9, 1.2.1.2), encoded by RCI_RS15730 and fdhD [RCI_RS06875] and fdhD [RCI_RS11070].
- NAD + Glycerate → NADH + H+ + Tartronate semialdehyde in the cytosol. (R)-Glycerate:NAD+ oxidoreductase (EC 1.1.1.60), no gene assigned.
- NADH + CO2 + NH3 + 5-10-Methylenetetrahydrofolate → NAD + Glycine + Tetrahydrofolate in the cytosol. glycine synthase (EC 1.4.4.2, 1.8.1.4, 2.1.2.10), no gene assigned.

Genes: RCI_RS05345, RCI_RS10855, RCI_RS15730, fdhD